Organism: Sulfuriferula AH1, genome GCF_002162035.1 (Betaproteobacteria); 3 of 3 orthologous groups of one pathway present.

- LipA, Lipoate synthase (COG0320; EC 2.8.1.8): CAP31_RS12450 (WP_087447829.1, 310 aa), CAP31_RS14270 (WP_223247302.1, 323 aa)
  [[Fe-S] cluster scaffold protein carrying a second [4Fe-4S](2+) cluster] + N(6)-octanoyl-L-lysyl-[protein] + 2 oxidized [2Fe-2S]-[ferredoxin] + 2 S-adenosyl-L-methionine + 4 H(+) = [[Fe-S] cluster scaffold protein] + N(6)-[(R)-dihydrolipoyl]-L-lysyl-[protein] + 4 Fe(3+) + 2 hydrogen sulfide + 2 5'-deoxyadenosine + 2 L-methionine + 2 reduced [2Fe-2S]-[ferredoxin]
- LipB, Lipoate-protein ligase B (COG0321; EC 2.3.1.181): CAP31_RS12445 (WP_087447828.1, 204 aa)
  octanoyl-[ACP] + L-lysyl-[protein] = N(6)-octanoyl-L-lysyl-[protein] + holo-[ACP] + H(+)
- LplA, Lipoate-protein ligase A (COG0095; EC 6.3.1.20): CAP31_RS01890 (WP_087445986.1, 359 aa), CAP31_RS11525 (WP_087447664.1, 352 aa)
  L-lysyl-[lipoyl-carrier protein] + (R)-lipoate + ATP = N(6)-[(R)-lipoyl]-L-lysyl-[lipoyl-carrier protein] + AMP + diphosphate + H(+)

Pathway or system: Lipoate biosynthesis.
